A KEGG organism pathway
Organism: Planococcus maritimus (Prokaryotes > Bacteria > Bacilli > Planococcus)
The steps and any description are KEGG's general ones. This genome's genes are matched to them by orthology.
Only part of this genome's gene assignments is listed here.

Reactions
- UDP-glucose <=> UDP-glucuronate. UDP-glucose + H2O + 2 NAD+ <=> UDP-glucuronate + 2 NADH + 2 H+ (R00286, EC 1.1.1.22). Catalysed by UDPglucose 6-dehydrogenase: BBI11_13075.
- D-Glucose 1-phosphate => UDP-glucose. UTP + D-Glucose 1-phosphate <=> Diphosphate + UDP-glucose (R00289, EC 2.7.7.9). Catalysed by UTP--glucose-1-phosphate uridylyltransferase: BBI11_12410, BBI11_13065.
- L-Xylulose <=> L-Xylulose 1-phosphate. ATP + L-Xylulose <=> ADP + L-Xylulose 1-phosphate (R01902, EC 2.7.1.5). Catalysed by rhamnulokinase: BBI11_15590.
- D-Ribulose 5-phosphate <=> D-Xylulose 5-phosphate (R01529, EC 5.1.3.1). Catalysed by ribulose-phosphate 3-epimerase: BBI11_10895.
- L-Arabinose <=> L-Ribulose (R01761, EC 5.3.1.4). Catalysed by L-arabinose isomerase: BBI11_15640.

This pathway is Pentose and glucuronate interconversions - Planococcus maritimus.
KEGG pathway pmat00040
Class: Metabolism > Carbohydrate metabolism
